A KEGG organism pathway
Organism: Melioribacter roseus (Prokaryotes > Bacteria > Ignavibacteriota > Melioribacter)
The steps and any description are KEGG's general ones. This genome's genes are matched to them by orthology.

[Reactions]
  L-Tyrosine <=> 3-(4-Hydroxyphenyl)pyruvate. L-Tyrosine + 2-Oxoglutarate <=> 3-(4-Hydroxyphenyl)pyruvate + L-Glutamate (R00734, EC 2.6.1.1, 2.6.1.9). Catalysed by aspartate aminotransferase: MROS_1373, MROS_1626; histidinol-phosphate aminotransferase: MROS_2793.
  Prephenate => 3-(4-Hydroxyphenyl)pyruvate. Prephenate + NAD+ <=> 3-(4-Hydroxyphenyl)pyruvate + CO2 + NADH + H+ (R01728, EC 1.3.1.12). Catalysed by prephenate dehydrogenase: MROS_1935.

This pathway is Novobiocin biosynthesis - Melioribacter roseus.
KEGG pathway mro00401
Class: Metabolism > Biosynthesis of other secondary metabolites
